Lipopolysaccharide biosynthesis - Neorhizobium petrolearium
KEGG pathway npm00540
Organism: Neorhizobium petrolearium (Prokaryotes > Bacteria > Alphaproteobacteria > Neorhizobium)
The steps and any description are KEGG's general ones. This genome's genes are matched to them by orthology.
Class: Metabolism > Glycan biosynthesis and metabolism

Lipopolysaccharide (LPS) is the major component of the outer membrane of Gram-negative bacteria consisting of three domains: a hydrophobic anchor called lipid A, a non-repeating core oligosaccharide (OS) and a repetitive glycan polymer called O-antigen or O-polysaccharide (O-PS). The enzymes for the biosynthesis of lipid A are well conserved among Gram-negative bacterial species. The core OS connecting lipid A with O-antigen is divided into inner and outer parts. Five core types, K-12 and R1-R4, are identified in Escherichia coli, with the common inner part composed of Kdo (ketodeoxyoctulosonic acid) and Hep (heptose) residues and the outer part made of various sugar residues. O-antigen is the most variable part used for serotyping of pathogenic Escherichia coli, where about 170 types are known. All three domains are involved in toxicity, pathogenicity, antimicrobial resistance and other activities.

## KDO2-lipid A biosynthesis, Raetz pathway, LpxL-LpxM type (module M00060, partly present)
1) UDP-N-acetyl-alpha-D-glucosamine => UDP-3-O-(3-hydroxytetradecanoyl)-N-acetylglucosamine. (3R)-3-Hydroxytetradecanoyl-[acyl-carrier protein] + UDP-N-acetyl-alpha-D-glucosamine <=> Acyl-carrier protein + UDP-3-O-(3-hydroxytetradecanoyl)-N-acetylglucosamine (R04567, EC 2.3.1.129). Catalysed by UDP-N-acetylglucosamine acyltransferase: lpxA (QEO92_08705).
2) UDP-3-O-(3-hydroxytetradecanoyl)-N-acetylglucosamine => UDP-3-O-(3-hydroxytetradecanoyl)-D-glucosamine. UDP-3-O-(3-hydroxytetradecanoyl)-N-acetylglucosamine + H2O <=> UDP-3-O-(3-hydroxytetradecanoyl)-D-glucosamine + Acetate (R04587, EC 3.5.1.108). Catalysed by UDP-3-O-[3-hydroxymyristoyl] N-acetylglucosamine deacetylase: lpxC (QEO92_11185).
3) UDP-3-O-(3-hydroxytetradecanoyl)-D-glucosamine => UDP-2,3-bis(3-hydroxytetradecanoyl)glucosamine. UDP-3-O-(3-hydroxytetradecanoyl)-D-glucosamine + (3R)-3-Hydroxytetradecanoyl-[acyl-carrier protein] <=> UDP-2,3-bis(3-hydroxytetradecanoyl)glucosamine + Acyl-carrier protein (R04550, EC 2.3.1.191). Catalysed by UDP-3-O-[3-hydroxymyristoyl] glucosamine N-acyltransferase: lpxD (QEO92_08695).
4) UDP-2,3-bis(3-hydroxytetradecanoyl)glucosamine => Lipid X. UDP-2,3-bis(3-hydroxytetradecanoyl)glucosamine + H2O <=> UMP + Lipid X (R04549, EC 3.6.1.54). Catalysed by UDP-2,3-diacylglucosamine hydrolase: QEO92_08710.
5) UDP-2,3-bis(3-hydroxytetradecanoyl)glucosamine + Lipid X => Lipid A disaccharide. UDP-2,3-bis(3-hydroxytetradecanoyl)glucosamine + Lipid X <=> UDP + Lipid A disaccharide (R04606, EC 2.4.1.182). Catalysed by lipid-A-disaccharide synthase: lpxB (QEO92_08715).
6) Lipid A disaccharide => 2,3,2'3'-Tetrakis(3-hydroxytetradecanoyl)-D-glucosaminyl-1,6-beta-D-glucosamine 1,4'-bisphosphate. ATP + Lipid A disaccharide <=> ADP + 2,3,2'3'-Tetrakis(3-hydroxytetradecanoyl)-D-glucosaminyl-1,6-beta-D-glucosamine 1,4'-bisphosphate (R04657, EC 2.7.1.130). Catalysed by tetraacyldisaccharide 4'-kinase: lpxK (QEO92_02295).
7) 2,3,2'3'-Tetrakis(3-hydroxytetradecanoyl)-D-glucosaminyl-1,6-beta-D-glucosamine 1,4'-bisphosphate => 3-Deoxy-D-manno-octulosonyl-lipid IV(A). 2,3,2'3'-Tetrakis(3-hydroxytetradecanoyl)-D-glucosaminyl-1,6-beta-D-glucosamine 1,4'-bisphosphate + CMP-3-deoxy-D-manno-octulosonate <=> 3-Deoxy-D-manno-octulosonyl-lipid IV(A) + CMP (R04658, EC 2.4.99.12). Catalysed by 3-deoxy-D-manno-octulosonic-acid transferase: waaA (QEO92_02285).
8) 3-Deoxy-D-manno-octulosonyl-lipid IV(A) => KDO2-lipid IVA. 3-Deoxy-D-manno-octulosonyl-lipid IV(A) + CMP-3-deoxy-D-manno-octulosonate <=> KDO2-lipid IVA + CMP (R05074, EC 2.4.99.13). Catalysed by 3-deoxy-D-manno-octulosonic-acid transferase: waaA.
9) KDO2-lipid IVA => Lauroyl-KDO2-lipid IV(A). Dodecanoyl-[acyl-carrier protein] + KDO2-lipid IVA <=> Lauroyl-KDO2-lipid IV(A) + Acyl-carrier protein (R05146, EC 2.3.1.241). Catalysed by Kdo2-lipid IVA lauroyltransferase/acyltransferase: QEO92_05245, QEO92_10440.
10) Lauroyl-KDO2-lipid IV(A) => KDO2-lipid A. Reaction R05075. No gene is listed for this step.

## Further reactions
* Lipid IVB => Deacyl-lipid IVB. Lipid IVB + H2O <=> Deacyl-lipid IVB + (R)-3-Hydroxymyristic acid (R12198, EC 3.1.1.-). Catalysed by lipid A 3-O-deacylase: QEO92_09430.
* 2,3,2'3'-Tetrakis(3-hydroxytetradecanoyl)-D-glucosaminyl-1,6-beta-D-glucosamine 1,4'-bisphosphate => Deacyl-lipid IVA. 2,3,2'3'-Tetrakis(3-hydroxytetradecanoyl)-D-glucosaminyl-1,6-beta-D-glucosamine 1,4'-bisphosphate + H2O <=> Deacyl-lipid IVA + (R)-3-Hydroxymyristic acid (R12199, EC 3.1.1.-). Catalysed by lipid A 3-O-deacylase: QEO92_09430.
* D-Arabinose 5-phosphate => 3-Deoxy-D-manno-octulosonate 8-phosphate. 3-Deoxy-D-manno-octulosonate 8-phosphate + Orthophosphate <=> Phosphoenolpyruvate + D-Arabinose 5-phosphate + H2O (R03254, EC 2.5.1.55). Catalysed by 2-dehydro-3-deoxyphosphooctonate aldolase (KDO 8-P synthase): kdsA (QEO92_08740).
* 3-Deoxy-D-manno-octulosonate => CMP-3-deoxy-D-manno-octulosonate. CTP + 3-Deoxy-D-manno-octulosonate <=> Diphosphate + CMP-3-deoxy-D-manno-octulosonate (R03351, EC 2.7.7.38). Catalysed by 3-deoxy-manno-octulosonate cytidylyltransferase (CMP-KDO synthetase): QEO92_25630.
* Octadecanoyl-[acyl-carrier protein] + H. pylori KDO2-lipid IVA <=> Stearoyl-KDO2-lipid IVA + Acyl-carrier protein (R12193, EC 2.3.1.-). Catalysed by Kdo2-lipid IVA lauroyltransferase/acyltransferase: QEO92_05245, QEO92_10440.
* D-Arabinose 5-phosphate <=> D-Ribulose 5-phosphate (R01530, EC 5.3.1.13). Catalysed by arabinose-5-phosphate isomerase: QEO92_16750.
* 3-Deoxy-D-manno-octulosonyl-lipid IV(A) + CMP-3-deoxy-D-manno-octulosonate <=> Di[3-deoxy-D-manno-octulosonyl]-lipid IV(A) + CMP (R06285, EC 2.4.99.13). Catalysed by 3-deoxy-D-manno-octulosonic-acid transferase: waaA.

## Compounds on the reference map, across all species
UDP-N-acetyl-alpha-D-glucosamine; D-Ribulose 5-phosphate; Acyl-carrier protein; D-Arabinose 5-phosphate; 3-Deoxy-D-manno-octulosonate; Octadecanoyl-[acyl-carrier protein]; CMP-3-deoxy-D-manno-octulosonate; 3-Deoxy-D-manno-octulosonate 8-phosphate; UDP-2,3-bis(3-hydroxytetradecanoyl)glucosamine; UDP-3-O-(3-hydroxytetradecanoyl)-N-acetylglucosamine; Lipid X; 2,3,2'3'-Tetrakis(3-hydroxytetradecanoyl)-D-glucosaminyl-1,6-beta-D-glucosamine 1,4'-bisphosphate; Lipid A disaccharide; Dodecanoyl-[acyl-carrier protein]; Sedoheptulose 7-phosphate; Tetradecanoyl-[acp]; UDP-3-O-(3-hydroxytetradecanoyl)-D-glucosamine; 3-Deoxy-D-manno-octulosonyl-lipid IV(A); KDO2-lipid IVA; KDO2-lipid A; Lauroyl-KDO2-lipid IV(A); ADP-D-glycero-beta-D-manno-heptose; ADP-L-glycero-beta-D-manno-heptose; D-glycero-beta-D-manno-Heptose 7-phosphate; D-glycero-beta-D-manno-Heptose 1-phosphate; D-glycero-beta-D-manno-Heptose 1,7-bisphosphate; 4-O-Phospho-alpha-Kdo-(2->6)-lipid IVA; D-glycero-alpha-D-manno-Heptose 7-phosphate; D-glycero-alpha-D-manno-Heptose 1,7-bisphosphate; D-glycero-alpha-D-manno-Heptose 1-phosphate; GDP-D-glycero-alpha-D-manno-heptose; Lipid IIA; alpha-Kdo-(2->4)-alpha-Kdo-(2->6)-[4-P-L-Ara4N]-lipid A; (9Z)-Hexadec-9-enoyl-KDO2-lipid IV(A); KDO2-lipid A 1-diphosphate; PEtN-KDO2-lipid A; KDO2-lipid A 1-(2-aminoethyl diphosphate); KDO2-lipid A 1,4'-bis(2-aminoethyl diphosphate); Lipid IVB; Deacyl-lipid IVB; Deacyl-lipid IVA; H. pylori KDO2-lipid A; Palmitoleoyl-myristoyl-KDO2-lipid A; 3'-O-Deacylated KDO2-lipid A; C16-KDO2-lipid A; 1-Dephospho-KDO2-lipid A; 1-PEtN-KDO2-lipid A; 1-PEtN-KDO-lipid A; 4'-Dephosphorylated 1-PEtN-KDO-lipid A; H. pylori KDO-lipid A; Stearoyl-KDO2-lipid IVA; Lipid IIB; (S)-2-Hydroxymyristate-modified lipid A; H. pylori KDO2-lipid IVA

## Related pathways
* Pentose phosphate pathway; Amino sugar and nucleotide sugar metabolism
